MapMan bin: RNA processing > organelle machinery > RNA modification > tRNA modification
Species: Utricularia gibba
Database: MapMan bin assignment (PLAZA 5.0)
Identifier: 16.11.3.1
Parent bin: RNA processing > organelle machinery > RNA modification
Child terms with annotated genes: RNA processing > organelle machinery > RNA modification > tRNA modification > MnmA pathway (1); RNA processing > organelle machinery > RNA modification > tRNA modification > GTPase (TrmE) (1)

RNA processing > organelle machinery > RNA modification > tRNA modification > MnmA pathway (1):
unitig_21.g20901

RNA processing > organelle machinery > RNA modification > tRNA modification > GTPase (TrmE) (1):
- unitig_0.g2069
